Cell Envelope Biosynthesis in Idiomarina baltica OS145
Subsystem of EMBL GEMs Idiomarina baltica OS145, a genome-scale metabolic model of Idiomarina baltica OS145. It holds 102 reactions and 34 genes.
The model file names no subsystems; reactions are grouped by the subsystem or pathway that their identifiers have in BiGG, VMH, KEGG or MetaCyc, so a group may be only a fragment of its pathway.

- Acetoacetyl-ACP + H+ + Nicotinamide adenine dinucleotide phosphate - reduced ⇌ (3R)-3-Hydroxyacyl-[acyl-carrier protein] + Nicotinamide adenine dinucleotide phosphate in the cytosol. 3-oxoacyl-[acyl-carrier-protein] reductase (n-C4:0) (EC 1.1.1.100), encoded by WP_006954066.1 or WP_006955276.1 or WP_006955316.1 or WP_006955564.1.
- (3R)-3-Hydroxyacyl-[acyl-carrier protein] → But-2-enoyl-[acyl-carrier protein] + H2O in the cytosol. 3-hydroxyacyl-[acyl-carrier-protein] dehydratase (n-C4:0) (EC 4.2.1.58), encoded by WP_006956098.1.
- But-2-enoyl-[acyl-carrier protein] + H+ + Nicotinamide adenine dinucleotide phosphate - reduced → Butyryl-ACP (n-C4:0ACP) + Nicotinamide adenine dinucleotide phosphate in the cytosol. Enoyl-[acyl-carrier-protein] reductase (NADPH) (n-C4:0) (EC 2.3.1.86), no gene assigned.
- Butyryl-ACP (n-C4:0ACP) + H+ + Malonyl-[acyl-carrier protein] → 3-Oxohexanoyl-[acyl-carrier protein] + Acyl carrier protein + CO2 in the cytosol. 3-oxoacyl-[acyl-carrier-protein] synthase (n-C6:0) (EC 2.3.1.86), encoded by WP_006955109.1 or WP_040488151.1.
- 3-Oxohexanoyl-[acyl-carrier protein] + H+ + Nicotinamide adenine dinucleotide phosphate - reduced ⇌ (R)-3-Hydroxyhexanoyl-[acyl-carrier protein] + Nicotinamide adenine dinucleotide phosphate in the cytosol. 3-oxoacyl-[acyl-carrier-protein] reductase (n-C6:0) (EC 2.3.1.86), encoded by WP_006954066.1 or WP_006955276.1 or WP_006955316.1 or WP_006955564.1.
- (R)-3-Hydroxyhexanoyl-[acyl-carrier protein] → H2O + Trans-Hex-2-enoyl-[acyl-carrier protein] in the cytosol. 3-hydroxyacyl-[acyl-carrier-protein] dehydratase (n-C6:0) (EC 4.2.1.59), encoded by WP_006956098.1.
- H+ + Nicotinamide adenine dinucleotide phosphate - reduced + Trans-Hex-2-enoyl-[acyl-carrier protein] → Hexanoyl-ACP (n-C6:0ACP) + Nicotinamide adenine dinucleotide phosphate in the cytosol. Enoyl-[acyl-carrier-protein] reductase (NADPH) (n-C6:0) (EC 2.3.1.86), no gene assigned.
- H+ + Hexanoyl-ACP (n-C6:0ACP) + Malonyl-[acyl-carrier protein] → 3-Oxooctanoyl-[acyl-carrier protein] + Acyl carrier protein + CO2 in the cytosol. 3-oxoacyl-[acyl-carrier-protein] synthase (n-C8:0) (EC 2.3.1.86), encoded by WP_006955109.1 or WP_040488151.1.
- 3-Oxooctanoyl-[acyl-carrier protein] + H+ + Nicotinamide adenine dinucleotide phosphate - reduced ⇌ (R)-3-Hydroxyoctanoyl-[acyl-carrier protein] + Nicotinamide adenine dinucleotide phosphate in the cytosol. 3-oxoacyl-[acyl-carrier-protein] reductase (n-C8:0) (EC 2.3.1.86), encoded by WP_006954066.1 or WP_006955276.1 or WP_006955316.1 or WP_006955564.1.
- (R)-3-Hydroxyoctanoyl-[acyl-carrier protein] → H2O + Trans-Oct-2-enoyl-[acyl-carrier protein] in the cytosol. 3-hydroxyacyl-[acyl-carrier-protein] dehydratase (n-C8:0) (EC 4.2.1.59), encoded by WP_006956098.1.
- H+ + Nicotinamide adenine dinucleotide phosphate - reduced + Trans-Oct-2-enoyl-[acyl-carrier protein] → Nicotinamide adenine dinucleotide phosphate + Octanoyl-ACP (n-C8:0ACP) in the cytosol. Enoyl-[acyl-carrier-protein] reductase (NADPH) (n-C8:0) (EC 2.3.1.86), no gene assigned.
- H+ + Malonyl-[acyl-carrier protein] + Octanoyl-ACP (n-C8:0ACP) → 3-Oxodecanoyl-[acyl-carrier protein] + Acyl carrier protein + CO2 in the cytosol. 3-oxoacyl-[acyl-carrier-protein] synthase (n-C10:0) (EC 2.3.1.86), encoded by WP_006955109.1 or WP_040488151.1.
- 3-Oxodecanoyl-[acyl-carrier protein] + H+ + Nicotinamide adenine dinucleotide phosphate - reduced ⇌ (R)-3-Hydroxydecanoyl-[acyl-carrier protein] + Nicotinamide adenine dinucleotide phosphate in the cytosol. 3-oxoacyl-[acyl-carrier-protein] reductase (n-C10:0) (EC 2.3.1.86), encoded by WP_006954066.1 or WP_006955276.1 or WP_006955316.1 or WP_006955564.1.
- (R)-3-Hydroxydecanoyl-[acyl-carrier protein] → H2O + Trans-Dec-2-enoyl-[acyl-carrier protein] in the cytosol. 3-hydroxyacyl-[acyl-carrier-protein] dehydratase (n-C10:0) (EC 4.2.1.59), encoded by WP_006956098.1.
- Trans-Dec-2-enoyl-[acyl-carrier protein] ⇌ Cis-dec-3-enoyl-[acyl-carrier protein] (n-C10:1) in the cytosol. Trans-2-decenoyl-ACP isomerase, no gene assigned.
- Cis-dec-3-enoyl-[acyl-carrier protein] (n-C10:1) + H+ + Malonyl-[acyl-carrier protein] → 3-oxo-cis-dodec-5-enoyl-[acyl-carrier protein] + Acyl carrier protein + CO2 in the cytosol. 3-oxoacyl-[acyl-carrier-protein] synthase (n-C12:1) (EC 2.3.1.41), encoded by WP_006955109.1 or WP_040488151.1.
- 3-oxo-cis-dodec-5-enoyl-[acyl-carrier protein] + H+ + Nicotinamide adenine dinucleotide phosphate - reduced → (R)-3-hydroxy-cis-dodec-5-enoyl-[acyl-carrier protein] + Nicotinamide adenine dinucleotide phosphate in the cytosol. 3-oxoacyl-[acyl-carrier-protein] reductase (n-C12:1) (EC 1.1.1.100), encoded by WP_006954066.1 or WP_006955276.1 or WP_006955316.1 or WP_006955564.1.
- (R)-3-hydroxy-cis-dodec-5-enoyl-[acyl-carrier protein] → H2O + Trans-3-cis-5-dodecenoyl-[acyl-carrier protein] in the cytosol. 3-hydroxyacyl-[acyl-carrier-protein] dehydratase (n-C12:1) (EC 4.2.1.61), encoded by WP_006956098.1.
- H+ + Nicotinamide adenine dinucleotide phosphate - reduced + Trans-3-cis-5-dodecenoyl-[acyl-carrier protein] → Cis-dodec-5-enoyl-[acyl-carrier protein] (n-C12:1) + Nicotinamide adenine dinucleotide phosphate in the cytosol. Enoyl-[acyl-carrier-protein] reductase (NADPH) (n-C12:1) (EC 1.3.1.10), no gene assigned.
- Cis-dodec-5-enoyl-[acyl-carrier protein] (n-C12:1) + H+ + Malonyl-[acyl-carrier protein] → 3-oxo-cis-myristol-7-eoyl-[acyl-carrier protein] + Acyl carrier protein + CO2 in the cytosol. 3-oxoacyl-[acyl-carrier-protein] synthase (n-C14:1) (EC 2.3.1.41), encoded by WP_006955109.1 or WP_040488151.1.
- 3-oxo-cis-myristol-7-eoyl-[acyl-carrier protein] + H+ + Nicotinamide adenine dinucleotide phosphate - reduced → (R)-3-hydroxy-cis-myristol-7-eoyl-[acyl-carrier protein] + Nicotinamide adenine dinucleotide phosphate in the cytosol. 3-oxoacyl-[acyl-carrier-protein] reductase (n-C14:1) (EC 1.1.1.100), encoded by WP_006954066.1 or WP_006955276.1 or WP_006955316.1 or WP_006955564.1.
- (R)-3-hydroxy-cis-myristol-7-eoyl-[acyl-carrier protein] → H2O + Trans-3-cis-7-myristoleoyl-[acyl-carrier protein] in the cytosol. 3-hydroxyacyl-[acyl-carrier-protein] dehydratase (n-C14:1) (EC 4.2.1.61), encoded by WP_006956098.1.
- H+ + Nicotinamide adenine dinucleotide phosphate - reduced + Trans-3-cis-7-myristoleoyl-[acyl-carrier protein] → Nicotinamide adenine dinucleotide phosphate + Cis-tetradec-7-enoyl-[acyl-carrier protein] (n-C14:1) in the cytosol. Enoyl-[acyl-carrier-protein] reductase (NADPH) (n-C14:1) (EC 1.3.1.10), no gene assigned.
- H+ + Malonyl-[acyl-carrier protein] + Cis-tetradec-7-enoyl-[acyl-carrier protein] (n-C14:1) → 3-oxo-cis-palm-9-eoyl-[acyl-carrier protein] + Acyl carrier protein + CO2 in the cytosol. 3-oxoacyl-[acyl-carrier-protein] synthase (n-C16:1) (EC 2.3.1.41), encoded by WP_006955109.1 or WP_040488151.1.
- 3-oxo-cis-palm-9-eoyl-[acyl-carrier protein] + H+ + Nicotinamide adenine dinucleotide phosphate - reduced → (R)-3-hydroxy-cis-palm-9-eoyl-[acyl-carrier protein] + Nicotinamide adenine dinucleotide phosphate in the cytosol. 3-oxoacyl-[acyl-carrier-protein] reductase (n-C16:1) (EC 1.1.1.100), encoded by WP_006954066.1 or WP_006955276.1 or WP_006955316.1 or WP_006955564.1.
- (R)-3-hydroxy-cis-palm-9-eoyl-[acyl-carrier protein] → H2O + Trans-3-cis-9-palmitoleoyl-[acyl-carrier protein] in the cytosol. 3-hydroxyacyl-[acyl-carrier-protein] dehydratase (n-C16:1) (EC 4.2.1.61), encoded by WP_006956098.1.
- H+ + Nicotinamide adenine dinucleotide phosphate - reduced + Trans-3-cis-9-palmitoleoyl-[acyl-carrier protein] → Cis-hexadec-9-enoyl-[acyl-carrier protein] (n-C16:1) + Nicotinamide adenine dinucleotide phosphate in the cytosol. Enoyl-[acyl-carrier-protein] reductase (NADPH) (n-C16:1) (EC 1.3.1.10), no gene assigned.
- H+ + Cis-hexadec-9-enoyl-[acyl-carrier protein] (n-C16:1) + Malonyl-[acyl-carrier protein] → 3-oxo-cis-vacc-11-enoyl-[acyl-carrier protein] + Acyl carrier protein + CO2 in the cytosol. 3-oxoacyl-[acyl-carrier-protein] synthase (n-C18:1) (EC 2.3.1.179), encoded by WP_006955109.1 or WP_040488151.1.
- 3-oxo-cis-vacc-11-enoyl-[acyl-carrier protein] + H+ + Nicotinamide adenine dinucleotide phosphate - reduced → (R)-3-hydroxy-cis-vacc-11-enoyl-[acyl-carrier protein] + Nicotinamide adenine dinucleotide phosphate in the cytosol. 3-oxoacyl-[acyl-carrier-protein] reductase (n-C18:1) (EC 1.1.1.100), encoded by WP_006954066.1 or WP_006955276.1 or WP_006955316.1 or WP_006955564.1.
- (R)-3-hydroxy-cis-vacc-11-enoyl-[acyl-carrier protein] → H2O + Trans-3-cis-11-vacceoyl-[acyl-carrier protein] in the cytosol. 3-hydroxyacyl-[acyl-carrier-protein] dehydratase (n-C18:1) (EC 4.2.1.61), encoded by WP_006956098.1.
- H+ + Nicotinamide adenine dinucleotide phosphate - reduced + Trans-3-cis-11-vacceoyl-[acyl-carrier protein] → Nicotinamide adenine dinucleotide phosphate + Cis-octadec-11-enoyl-[acyl-carrier protein] (n-C18:1) in the cytosol. Enoyl-[acyl-carrier-protein] reductase (NADPH) (n-C18:1) (EC 1.3.1.10), no gene assigned.
- Acyl carrier protein + ATP + Tetradecanoate (n-C14:0) → AMP + Myristoyl-ACP (n-C14:0ACP) + Diphosphate in the cytosol. Acyl-[acyl-carrier-protein] synthetase (n-C14:0) (EC 6.2.1.20), encoded by WP_006955567.1.
- H+ + Malonyl-[acyl-carrier protein] + Myristoyl-ACP (n-C14:0ACP) → 3-Oxohexadecanoyl-[acyl-carrier protein] + Acyl carrier protein + CO2 in the cytosol. 3-oxoacyl-[acyl-carrier-protein] synthase (n-C16:0) (EC 2.3.1.86), encoded by WP_006955109.1 or WP_040488151.1.
- 3-Oxohexadecanoyl-[acyl-carrier protein] + H+ + Nicotinamide adenine dinucleotide phosphate - reduced ⇌ R-3-hydroxypalmitoyl-[acyl-carrier protein] + Nicotinamide adenine dinucleotide phosphate in the cytosol. 3-oxoacyl-[acyl-carrier-protein] reductase (n-C16:0) (EC 2.3.1.86), encoded by WP_006954066.1 or WP_006955276.1 or WP_006955316.1 or WP_006955564.1.
- R-3-hydroxypalmitoyl-[acyl-carrier protein] → H2O + Trans-Hexadec-2-enoyl-[acyl-carrier protein] in the cytosol. 3-hydroxyacyl-[acyl-carrier-protein] dehydratase (n-C16:0) (EC 4.2.1.59), encoded by WP_006956098.1.
- H+ + Nicotinamide adenine dinucleotide phosphate - reduced + Trans-Hexadec-2-enoyl-[acyl-carrier protein] → Nicotinamide adenine dinucleotide phosphate + Palmitoyl-ACP (n-C16:0ACP) in the cytosol. Enoyl-[acyl-carrier-protein] reductase (NADPH) (n-C16:0) (EC 1.3.1.10), no gene assigned.
- H+ + Malonyl-[acyl-carrier protein] + Palmitoyl-ACP (n-C16:0ACP) → 3-Oxooctadecanoyl-[acyl-carrier protein] + Acyl carrier protein + CO2 in the cytosol. 3-oxoacyl-[acyl-carrier-protein] synthase (n-C18:0) (EC 2.3.1.41), encoded by WP_006955109.1 or WP_040488151.1.
- 3-Oxooctadecanoyl-[acyl-carrier protein] + H+ + Nicotinamide adenine dinucleotide phosphate - reduced ⇌ (R)-3-Hydroxyoctadecanoyl-[acyl-carrier protein] + Nicotinamide adenine dinucleotide phosphate in the cytosol. 3-oxoacyl-[acyl-carrier-protein] reductase (n-C18:0) (EC 1.1.1.100), encoded by WP_006954066.1 or WP_006955276.1 or WP_006955316.1 or WP_006955564.1.
- (R)-3-Hydroxyoctadecanoyl-[acyl-carrier protein] → H2O + Trans-octadec-2-enoyl-[acyl-carrier protein] in the cytosol. 3-hydroxyacyl-[acyl-carrier-protein] dehydratase (n-C18:0) (EC 4.2.1.61), encoded by WP_006956098.1.
- H+ + Nicotinamide adenine dinucleotide phosphate - reduced + Trans-octadec-2-enoyl-[acyl-carrier protein] → Nicotinamide adenine dinucleotide phosphate + Octadecanoyl-ACP (n-C18:0ACP) in the cytosol. Enoyl-[acyl-carrier-protein] reductase (NADPH) (n-C18:0) (EC 1.3.1.10), no gene assigned.
- Acyl carrier protein + ATP + Tetradecenoate (n-C14:1) → AMP + Diphosphate + Cis-tetradec-7-enoyl-[acyl-carrier protein] (n-C14:1) in the cytosol. Acyl-[acyl-carrier-protein] synthetase  (n-C14:1) (EC 6.2.1.20), encoded by WP_006955567.1.
- Acyl carrier protein + ATP + Hexadecanoate (n-C16:0) → AMP + Palmitoyl-ACP (n-C16:0ACP) + Diphosphate in the cytosol. Acyl-[acyl-carrier-protein] synthetase  (n-C16:0) (EC 6.2.1.20), encoded by WP_006955567.1.
- Acyl carrier protein + ATP + Hexadecenoate (n-C16:1) → AMP + Cis-hexadec-9-enoyl-[acyl-carrier protein] (n-C16:1) + Diphosphate in the cytosol. Acyl-[acyl-carrier-protein] synthetase  (n-C16:1), encoded by WP_006955567.1.
- Acyl carrier protein + ATP + Octadecenoate (n-C18:1) → AMP + Cis-octadec-11-enoyl-[acyl-carrier protein] (n-C18:1) + Diphosphate in the cytosol. Acyl-[acyl-carrier-protein] synthetase  (n-C18:1), encoded by WP_006955567.1.
- Acyl carrier protein + ATP + Octadecanoate (n-C18:0) → AMP + Octadecanoyl-ACP (n-C18:0ACP) + Diphosphate in the cytosol. Acyl-[acyl-carrier-protein] synthetase  (n-C18:0) (EC 6.2.1.20), encoded by WP_006955567.1.
- Acyl carrier protein + ATP + Dodecanoate (n-C12:0) → AMP + Dodecanoyl-ACP (n-C12:0ACP) + Diphosphate in the cytosol. Acyl-[acyl-carrier-protein] synthetase  (n-C12:0) (EC 6.2.1.), encoded by WP_006955567.1.
- Dodecanoyl-ACP (n-C12:0ACP) + H+ + Malonyl-[acyl-carrier protein] → 3-Oxotetradecanoyl-[acyl-carrier protein] + Acyl carrier protein + CO2 in the cytosol. 3-oxoacyl-[acyl-carrier-protein] synthase (n-C14:0) (EC 2.3.1.86), encoded by WP_006955109.1 or WP_040488151.1.
- 3-Oxotetradecanoyl-[acyl-carrier protein] + H+ + Nicotinamide adenine dinucleotide phosphate - reduced ⇌ (R)-3-Hydroxytetradecanoyl-[acyl-carrier protein] + Nicotinamide adenine dinucleotide phosphate in the cytosol. 3-oxoacyl-[acyl-carrier-protein] reductase (n-C14:0) (EC 2.3.1.86), encoded by WP_006954066.1 or WP_006955276.1 or WP_006955316.1 or WP_006955564.1.
- (R)-3-Hydroxytetradecanoyl-[acyl-carrier protein] → H2O + Trans-Tetradec-2-enoyl-[acyl-carrier protein] in the cytosol. 3-hydroxyacyl-[acyl-carrier-protein] dehydratase (n-C14:0) (EC 4.2.1.59), encoded by WP_006956098.1.
- H+ + Nicotinamide adenine dinucleotide phosphate - reduced + Trans-Tetradec-2-enoyl-[acyl-carrier protein] → Myristoyl-ACP (n-C14:0ACP) + Nicotinamide adenine dinucleotide phosphate in the cytosol. Enoyl-[acyl-carrier-protein] reductase (NADPH) (n-C14:0) (EC 2.3.1.86), no gene assigned.
- Acyl carrier protein + ATP + Decanoate (n-C10:0) → AMP + Decanoyl-ACP (n-C10:0ACP) + Diphosphate in the cytosol. Acyl-[acyl-carrier-protein] synthetase  (n-C10:0) (EC 6.2.1.20), encoded by WP_006955567.1.
- Decanoyl-ACP (n-C10:0ACP) + H+ + Malonyl-[acyl-carrier protein] → 3-Oxododecanoyl-[acyl-carrier protein] + Acyl carrier protein + CO2 in the cytosol. 3-oxoacyl-[acyl-carrier-protein] synthase (n-C12:0) (EC 2.3.1.86), encoded by WP_006955109.1 or WP_040488151.1.
- 3-Oxododecanoyl-[acyl-carrier protein] + H+ + Nicotinamide adenine dinucleotide phosphate - reduced ⇌ (R)-3-Hydroxydodecanoyl-[acyl-carrier protein] + Nicotinamide adenine dinucleotide phosphate in the cytosol. 3-oxoacyl-[acyl-carrier-protein] reductase (n-C12:0) (EC 2.3.1.86), encoded by WP_006954066.1 or WP_006955276.1 or WP_006955316.1 or WP_006955564.1.
- (R)-3-Hydroxydodecanoyl-[acyl-carrier protein] → H2O + Trans-Dodec-2-enoyl-[acyl-carrier protein] in the cytosol. 3-hydroxyacyl-[acyl-carrier-protein] dehydratase (n-C12:0) (EC 4.2.1.59), encoded by WP_006956098.1.
- H+ + Nicotinamide adenine dinucleotide - reduced + Trans-Dodec-2-enoyl-[acyl-carrier protein] → Dodecanoyl-ACP (n-C12:0ACP) + Nicotinamide adenine dinucleotide in the cytosol. Enoyl-[acyl-carrier-protein] reductase (NADH) (n-C12:0) (EC 2.3.1.-), no gene assigned.
- Acyl carrier protein + ATP + Octanoate (n-C8:0) → AMP + Octanoyl-ACP (n-C8:0ACP) + Diphosphate in the cytosol. Acyl-[acyl-carrier-protein] synthetase  (n-C8:0) (EC 6.2.1.), encoded by WP_006955567.1.
- 2 D-Alanine + ATP ⇌ ADP + D-Alanyl-D-alanine + H+ + Phosphate in the cytosol. D-alanine-D-alanine ligase (reversible) (EC 6.3.2.4), encoded by WP_006956768.1.
- D-Alanyl-D-alanine + ATP + UDP-N-acetylmuramoyl-L-alanyl-D-gamma-glutamyl-meso-2,6-diaminopimelate → ADP + H+ + Phosphate + UDP-N-acetylmuramoyl-L-alanyl-D-glutamyl-meso-2,6-diaminopimeloyl-D-alanyl-D-alanine in the cytosol. UDP-N-acetylmuramoyl-L-alanyl-D-glutamyl-meso-2,6-diaminopimeloyl-D-alanyl-D-alanine synthetase (EC 6.3.2.10), encoded by WP_006956774.1.
- Undecaprenyl phosphate + UDP-N-acetylmuramoyl-L-alanyl-D-glutamyl-meso-2,6-diaminopimeloyl-D-alanyl-D-alanine → Undecaprenyl-diphospho-N-acetylmuramoyl-L-alanyl-D-glutamyl-meso-2,6-diaminopimeloyl-D-alanyl-D-alanine + UMP in the cytosol. Phospho-N-acetylmuramoyl-pentapeptide-transferase (meso-2,6-diaminopimelate) (EC 2.7.8.13), encoded by WP_006956773.1.
- UDP-N-acetyl-D-glucosamine + Undecaprenyl-diphospho-N-acetylmuramoyl-L-alanyl-D-glutamyl-meso-2,6-diaminopimeloyl-D-alanyl-D-alanine → H+ + Undecaprenyl-diphospho-N-acetylmuramoyl-(N-acetylglucosamine)-L-ala-D-glu-meso-2,6-diaminopimeloyl-D-ala-D-ala + UDP in the cytosol. UDP-N-acetylglucosamine-N-acetylmuramyl-(pentapeptide)pyrophosphoryl-undecaprenol N-acetylglucosamine transferase (EC 2.4.1.227), encoded by WP_006956770.1.
- Ethanolamine → Acetaldehyde + Ammonium in the cytosol. Ethanolamine ammonia-lyase (EC 4.3.1.7), no gene assigned.
- ATP [cytosol] + Coenzyme A [cytosol] + Decanoate (n-C10:0) [periplasm] + H+ [periplasm] → AMP [cytosol] + Decanoyl-CoA (n-C10:0CoA) [cytosol] + H+ [cytosol] + Diphosphate [cytosol]. Fatty-acid-CoA ligase (decanoate transport via vectoral Co-A coupling), encoded by WP_006955567.1 or WP_006956382.1 or WP_006956522.1.
- Decanoyl-CoA (n-C10:0CoA) + H2O → Coenzyme A + Decanoate (n-C10:0) + H+ in the cytosol. Fatty-acid-CoA thioesterase (decanoate) (EC 3.1.2.2), encoded by WP_006955550.1.
- ATP [cytosol] + Coenzyme A [cytosol] + Dodecanoate (n-C12:0) [periplasm] + H+ [periplasm] → AMP [cytosol] + Dodecanoyl-CoA (n-C12:0CoA) [cytosol] + H+ [cytosol] + Diphosphate [cytosol]. Fatty-acid-CoA ligase (dodecanoate transport via vectoral Co-A coupling), encoded by WP_006955567.1 or WP_006956382.1 or WP_006956522.1.
- Dodecanoyl-CoA (n-C12:0CoA) + H2O → Coenzyme A + Dodecanoate (n-C12:0) + H+ in the cytosol. Fatty-acid-CoA thioesterase (dodecanoate) (EC 3.1.2.2), encoded by WP_006955550.1.
- ATP [cytosol] + Coenzyme A [cytosol] + H+ [periplasm] + Tetradecanoate (n-C14:0) [periplasm] → AMP [cytosol] + H+ [cytosol] + Diphosphate [cytosol] + Tetradecanoyl-CoA (n-C14:0CoA) [cytosol]. Fatty-acid-CoA ligase (tetradecanoate transport via vectoral Co-A coupling), encoded by WP_006955567.1 or WP_006956382.1 or WP_006956522.1.
- H2O + Tetradecanoyl-CoA (n-C14:0CoA) → Coenzyme A + H+ + Tetradecanoate (n-C14:0) in the cytosol. Fatty-acid-CoA thioesterase (tetradecanoate) (EC 3.1.2.2), encoded by WP_006955550.1.
- ATP [cytosol] + Coenzyme A [cytosol] + H+ [periplasm] + Tetradecenoate (n-C14:1) [periplasm] → AMP [cytosol] + H+ [cytosol] + Diphosphate [cytosol] + Tetradecenoyl-CoA (n-C14:1CoA) [cytosol]. Fatty-acid-CoA ligase (tetradecenoate transport via vectoral Co-A coupling), encoded by WP_006955567.1 or WP_006956382.1 or WP_006956522.1.
- H2O + Tetradecenoyl-CoA (n-C14:1CoA) → Coenzyme A + H+ + Tetradecenoate (n-C14:1) in the cytosol. Fatty-acid-CoA thioesterase (tetradecenoate), encoded by WP_006955550.1.
- ATP [cytosol] + Coenzyme A [cytosol] + H+ [periplasm] + Hexadecanoate (n-C16:0) [periplasm] → AMP [cytosol] + H+ [cytosol] + Palmitoyl-CoA (n-C16:0CoA) [cytosol] + Diphosphate [cytosol]. Fatty-acid-CoA ligase (hexadecanoate transport via vectoral Co-A coupling), encoded by WP_006955567.1 or WP_006956382.1 or WP_006956522.1.
- H2O + Palmitoyl-CoA (n-C16:0CoA) → Coenzyme A + H+ + Hexadecanoate (n-C16:0) in the cytosol. Fatty-acid-CoA thioesterase (hexadecanoate) (EC 3.1.2.22), encoded by WP_006955550.1.
- ATP [cytosol] + Coenzyme A [cytosol] + H+ [periplasm] + Hexadecenoate (n-C16:1) [periplasm] → AMP [cytosol] + H+ [cytosol] + Hexadecenoyl-CoA (n-C16:1CoA) [cytosol] + Diphosphate [cytosol]. Fatty-acid-CoA ligase (hexadecenoate transport via vectoral Co-A coupling), encoded by WP_006955567.1 or WP_006956382.1 or WP_006956522.1.
- H2O + Hexadecenoyl-CoA (n-C16:1CoA) → Coenzyme A + H+ + Hexadecenoate (n-C16:1) in the cytosol. Fatty-acid-CoA thioesterase (hexadecenoate), encoded by WP_006955550.1.
- ATP [cytosol] + Coenzyme A [cytosol] + H+ [periplasm] + Octadecanoate (n-C18:0) [periplasm] → AMP [cytosol] + H+ [cytosol] + Diphosphate [cytosol] + Stearoyl-CoA (n-C18:0CoA) [cytosol]. Fatty-acid-CoA ligase (octadecanoate transport via vectoral Co-A coupling), encoded by WP_006955567.1 or WP_006956382.1 or WP_006956522.1.
- H2O + Stearoyl-CoA (n-C18:0CoA) → Coenzyme A + H+ + Octadecanoate (n-C18:0) in the cytosol. Fatty-acid-CoA thioesterase (octadecanoate) (EC 3.1.2.2), encoded by WP_006955550.1.
- ATP [cytosol] + Coenzyme A [cytosol] + H+ [periplasm] + Octadecenoate (n-C18:1) [periplasm] → AMP [cytosol] + H+ [cytosol] + Octadecenoyl-CoA (n-C18:1CoA) [cytosol] + Diphosphate [cytosol]. Fatty-acid-CoA ligase (octadecenoate transport via vectoral Co-A coupling), encoded by WP_006955567.1 or WP_006956382.1 or WP_006956522.1.
- H2O + Octadecenoyl-CoA (n-C18:1CoA) → Coenzyme A + H+ + Octadecenoate (n-C18:1) in the cytosol. Fatty-acid-CoA thioesterase (octadecenoate), encoded by WP_006955550.1.
- ATP [cytosol] + Coenzyme A [cytosol] + H+ [periplasm] + Hexanoate (n-C6:0) [periplasm] → AMP [cytosol] + H+ [cytosol] + Hexanoyl-CoA (n-C6:0CoA) [cytosol] + Diphosphate [cytosol]. Fatty-acid-CoA ligase (hexanoate transport via vectoral Co-A coupling), encoded by WP_006955567.1 or WP_006956382.1 or WP_006956522.1.
- H2O + Hexanoyl-CoA (n-C6:0CoA) → Coenzyme A + H+ + Hexanoate (n-C6:0) in the cytosol. Fatty-acid-CoA thioesterase (hexanoate), encoded by WP_006955550.1.
- ATP [cytosol] + Coenzyme A [cytosol] + H+ [periplasm] + Octanoate (n-C8:0) [periplasm] → AMP [cytosol] + H+ [cytosol] + Octanoyl-CoA (n-C8:0CoA) [cytosol] + Diphosphate [cytosol]. Fatty-acid-CoA ligase (octanoate transport via vectoral Co-A coupling), encoded by WP_006955567.1 or WP_006956382.1 or WP_006956522.1.
- H2O + Octanoyl-CoA (n-C8:0CoA) → Coenzyme A + H+ + Octanoate (n-C8:0) in the cytosol. Fatty-acid-CoA thioesterase (octanoate), encoded by WP_006955550.1.
- Acetyl-CoA + D-Glucosamine 1-phosphate → N-Acetyl-D-glucosamine 1-phosphate + Coenzyme A + H+ in the cytosol. Glucosamine-1-phosphate N-acetyltransferase (EC 2.3.1.157), encoded by WP_006954741.1.
- N-Acetyl-D-glucosamine 1-phosphate + H+ + UTP → Diphosphate + UDP-N-acetyl-D-glucosamine in the cytosol. UDP-N-acetylglucosamine diphosphorylase (EC 2.7.7.23), encoded by WP_006954741.1.
- Phosphoenolpyruvate + UDP-N-acetyl-D-glucosamine → Phosphate + UDP-N-acetyl-3-O-(1-carboxyvinyl)-D-glucosamine in the cytosol. UDP-N-acetylglucosamine 1-carboxyvinyltransferase (EC 2.5.1.7), encoded by WP_006954961.1 or WP_006956854.1.
- H+ + Nicotinamide adenine dinucleotide phosphate - reduced + UDP-N-acetyl-3-O-(1-carboxyvinyl)-D-glucosamine → Nicotinamide adenine dinucleotide phosphate + UDP-N-acetylmuramate in the cytosol. UDP-N-acetylenolpyruvoylglucosamine reductase (EC 1.3.1.98), encoded by WP_083773225.1 or WP_083773266.1.
- L-Alanine + ATP + UDP-N-acetylmuramate → ADP + H+ + Phosphate + UDP-N-acetylmuramoyl-L-alanine in the cytosol. UDP-N-acetylmuramoyl-L-alanine synthetase (EC 6.3.2.8), encoded by WP_006956769.1.
- ATP + D-Glutamate + UDP-N-acetylmuramoyl-L-alanine → ADP + H+ + Phosphate + UDP-N-acetylmuramoyl-L-alanyl-D-glutamate in the cytosol. UDP-N-acetylmuramoyl-L-alanyl-D-glutamate synthetase (EC 6.3.2.9), encoded by WP_006956772.1.
- Meso-2,6-Diaminoheptanedioate + ATP + UDP-N-acetylmuramoyl-L-alanyl-D-glutamate → ADP + H+ + Phosphate + UDP-N-acetylmuramoyl-L-alanyl-D-gamma-glutamyl-meso-2,6-diaminopimelate in the cytosol. UDP-N-acetylmuramoyl-L-alanyl-D-glutamyl-meso-2,6-diaminopimelate synthetase (EC 6.3.2.13), encoded by WP_006956775.1.
- D-Glucose 1-phosphate + H+ + UTP → Diphosphate + UDPglucose in the cytosol. UTP-glucose-1-phosphate uridylyltransferase (irreversible) (EC 2.7.7.9), encoded by WP_006954924.1.
- H2O + 2 Nicotinamide adenine dinucleotide + UDPglucose → 3 H+ + 2 Nicotinamide adenine dinucleotide - reduced + UDP-D-glucuronate in the cytosol. UDPglucose 6-dehydrogenase (EC 1.1.1.22), encoded by WP_006954167.1.
- D-Fructose 6-phosphate + L-Glutamine → D-Glucosamine 6-phosphate + L-Glutamate in the cytosol. Glutamine-fructose-6-phosphate transaminase (EC 2.6.1.16), encoded by WP_006954740.1.
- D-Glucosamine 1-phosphate ⇌ D-Glucosamine 6-phosphate in the cytosol. Phosphoglucosamine mutase (EC 5.4.2.10), encoded by WP_006955165.1 or WP_006955494.1.
- D-Glutamate ⇌ L-Glutamate in the cytosol. Glutamate racemase (EC 5.1.1.3), encoded by WP_006956304.1.
- H2O + 1D-myo-Inositol 1-phosphate → Myo-Inositol + Phosphate in the cytosol. Myo-inositol 1-phosphatase (EC 3.1.3.25), encoded by WP_006956959.1.
- H2O + 0.02 Phosphatidylglycerol (Ecoli) → H+ + 0.36 Hexadecanoate (n-C16:0) + 0.07 Hexadecenoate (n-C16:1) + 0.5 Octadecenoate (n-C18:1) + 0.02 Tetradecanoate (n-C14:0) + 0.05 Tetradecenoate (n-C14:1) + 0.02 Acyl-glycerophosphoglycerol (E.coli) in the cytosol. Phospholipase A (phosphatidylglycerol), encoded by WP_006954613.1.
- H2O + 0.02 Acyl-glycerophosphoglycerol (E.coli) → Glycerophosphoglycerol + H+ + 0.36 Hexadecanoate (n-C16:0) + 0.07 Hexadecenoate (n-C16:1) + 0.5 Octadecenoate (n-C18:1) + 0.02 Tetradecanoate (n-C14:0) + 0.05 Tetradecenoate (n-C14:1) in the cytosol. Lysophospholipase L (acyl-glycerophosphoglycerol), encoded by WP_006954562.1.
- H2O + 0.02 Phosphatidylethanolamine (ecoli) → H+ + 0.36 Hexadecanoate (n-C16:0) + 0.07 Hexadecenoate (n-C16:1) + 0.5 Octadecenoate (n-C18:1) + 0.02 Tetradecanoate (n-C14:0) + 0.05 Tetradecenoate (n-C14:1) + 0.02 Acyl-glycerophosphoethanolamine (E.coli) in the cytosol. Phosphlipase A (phosphatidylethanolamine), encoded by WP_006954613.1.
- H2O + 0.02 Acyl-glycerophosphoethanolamine (E.coli) → Sn-Glycero-3-phosphoethanolamine + H+ + 0.36 Hexadecanoate (n-C16:0) + 0.07 Hexadecenoate (n-C16:1) + 0.5 Octadecenoate (n-C18:1) + 0.02 Tetradecanoate (n-C14:0) + 0.05 Tetradecenoate (n-C14:1) in the cytosol. Lysophospholipase L (acyl-glycerophosphoethanolamine), encoded by WP_006954562.1.
- H2O + Undecaprenyl diphosphate → H+ + Phosphate + Undecaprenyl phosphate in the cytosol. Undecaprenyl-diphosphatase, encoded by WP_006955459.1.
- H2O + Undecaprenyl diphosphate → H+ + Phosphate + Undecaprenyl phosphate in the extracellular space. Undecaprenyl-diphosphatase (periplasm), encoded by WP_006955459.1.
- GDP-D-mannose + H2O → GMP + 2 H+ + D-Mannose 1-phosphate in the cytosol. GDP-mannose phyrophosphatase (EC 3.6.1.21), no gene assigned.
- GDP + H+ + D-Mannose 1-phosphate → GDP-D-mannose + Phosphate in the cytosol. Mannose-1-phosphate guanylyltransferase (GDP) (EC 2.7.7.22), encoded by WP_006954267.1.

Genes: WP_006956098.1, WP_006954066.1, WP_006955276.1, WP_006955316.1, WP_006955564.1, WP_006955109.1, WP_040488151.1, WP_006955567.1, WP_006956768.1, WP_006955550.1, WP_006956382.1, WP_006956522.1, WP_006954741.1, WP_006954924.1, WP_006954740.1, WP_006956304.1, WP_006954562.1, WP_006954267.1, WP_006956959.1, WP_006956773.1, WP_006955165.1, WP_006955494.1, WP_006954613.1, WP_006956775.1, WP_006954961.1, WP_006956854.1, WP_006956770.1, WP_006956772.1, WP_006956769.1, WP_083773225.1, WP_083773266.1, WP_006955459.1, WP_006954167.1, WP_006956774.1